A KEGG organism pathway
Organism: Lactococcus petauri (Prokaryotes > Bacteria > Bacilli > Lactococcus)
Projected from a reference pathway through KEGG orthologs, so not all of it need apply to this organism.
Only part of this genome's gene assignments is listed here.

## Reactions
- D-Fructose 6-phosphate <=> D-Mannose 6-phosphate. D-Mannose 6-phosphate <=> D-Fructose 6-phosphate (R00772, EC 5.3.1.8). Catalysed by mannose-6-phosphate isomerase: manA (lgb_01334).
- D-Fructose => D-Fructose 6-phosphate. ATP + D-Fructose <=> ADP + D-Fructose 6-phosphate (R00760, EC 2.7.1.4). Catalysed by fructokinase: gmuE (lgb_00378).
- D-Fructose 6-phosphate => D-Fructose 1,6-bisphosphate. ATP + D-Fructose 6-phosphate <=> ADP + D-Fructose 1,6-bisphosphate (R00756, EC 2.7.1.11). Catalysed by 6-phosphofructokinase 1: pfkA (lgb_00653).
- D-Fructose 1,6-bisphosphate => D-Fructose 6-phosphate. D-Fructose 1,6-bisphosphate + H2O <=> D-Fructose 6-phosphate + Orthophosphate (R00762, EC 3.1.3.11). Catalysed by fructose-1,6-bisphosphatase III: fbp (lgb_01458).
- D-Fructose 1,6-bisphosphate <=> D-Glyceraldehyde 3-phosphate. D-Fructose 1,6-bisphosphate <=> Glycerone phosphate + D-Glyceraldehyde 3-phosphate (R01068, EC 4.1.2.13). Catalysed by fructose-bisphosphate aldolase, class II: fba_2 (lgb_01722).
- D-Glyceraldehyde 3-phosphate <=> Glycerone phosphate (R01015, EC 5.3.1.1). Catalysed by triosephosphate isomerase (TIM): tpiA (lgb_00685).
- D-Fructose 1-phosphate <=> Glycerone phosphate + D-Glyceraldehyde (R02568, EC 4.1.2.13). Catalysed by fructose-bisphosphate aldolase, class II: fba_2.
- D-Fructose 1-phosphate => D-Fructose 1,6-bisphosphate. ATP + D-Fructose 1-phosphate <=> ADP + D-Fructose 1,6-bisphosphate (R13203, EC 2.7.1.56). Catalysed by 1-phosphofructokinase: lacC_1 (lgb_00433).
- D-Fructose => D-Fructose 1-phosphate. Protein N(pi)-phospho-L-histidine + D-Fructose <=> Protein histidine + D-Fructose 1-phosphate (R03232, EC 2.7.1.202). Catalysed by fructose PTS system EIIA component: manP (lgb_00855); fructose PTS system EIIBC or EIIC component: fruA_1 (lgb_00434), fruA_2 (lgb_00854), lgb_01448.
- D-Mannose => D-Mannose 6-phosphate. Protein N(pi)-phospho-L-histidine + D-Mannose <=> Protein histidine + D-Mannose 6-phosphate (R02630, EC 2.7.1.191). Catalysed by mannose PTS system EIIAB component: manX_1 (lgb_00495), manX_2 (lgb_01409); mannose PTS system EIIC component: sorA_1 (lgb_00494), sorA_2 (lgb_01408); mannose PTS system EIID component: lgb_00493, manZ_1 (lgb_01407).
- D-Mannitol 1-phosphate <=> D-Fructose 6-phosphate. D-Mannitol 1-phosphate + NAD+ <=> D-Fructose 6-phosphate + NADH + H+ (R00758, EC 1.1.1.17). Catalysed by mannitol-1-phosphate 5-dehydrogenase: mtlD (lgb_00904).
- Mannitol => D-Mannitol 1-phosphate. Protein N(pi)-phospho-L-histidine + Mannitol <=> Protein histidine + D-Mannitol 1-phosphate (R02704, EC 2.7.1.197). Catalysed by mannitol PTS system EIIA component: mtlF (lgb_00903); mannitol PTS system EIICBA or EIICB component: mtlA (lgb_00901).

This pathway is Fructose and mannose metabolism - Lactococcus petauri.
KEGG pathway lpet00051
Class: Metabolism > Carbohydrate metabolism
